Mureine biosynthesis in Subdoligranulum variabile DSM 15176

Genome GCF_025152575.1 (Clostridia); 11 of 11 orthologous groups present.

- MurA, UDP-N-acetylglucosamine enolpyruvyl transferase (COG0766; EC 2.5.1.7): NQ490_RS00390 (WP_259951339.1, 423 aa), NQ490_RS13165 (WP_007046702.1, 433 aa)
  phosphoenolpyruvate + UDP-N-acetyl-alpha-D-glucosamine = UDP-N-acetyl-3-O-(1-carboxyvinyl)-alpha-D-glucosamine + phosphate
- MurB, UDP-N-acetylmuramate dehydrogenase (COG0812; 1.3.1.98): NQ490_RS14450 (WP_007046438.1, 309 aa)
  UDP-N-acetyl-alpha-D-muramate + NADP(+) = UDP-N-acetyl-3-O-(1-carboxyvinyl)-alpha-D-glucosamine + NADPH + H(+)
- MurC, UDP-N-acetylmuramate-alanine ligase (COG0773; EC 6.3.2.8): NQ490_RS13390 (WP_007046652.1, 456 aa)
  UDP-N-acetyl-alpha-D-muramate + L-alanine + ATP = UDP-N-acetyl-alpha-D-muramoyl-L-alanine + ADP + phosphate + H(+)
- MurD, UDP-N-acetylmuramoylalanine-D-glutamate ligase (COG0771; EC 6.3.2.9): NQ490_RS02555 (WP_007047263.1, 465 aa)
  UDP-N-acetyl-alpha-D-muramoyl-L-alanine + D-glutamate + ATP = UDP-N-acetyl-alpha-D-muramoyl-L-alanyl-D-glutamate + ADP + phosphate + H(+)
- MurE, UDP-N-acetylmuramyl tripeptide synthase (COG0769; EC 6.3.2.13): NQ490_RS05800 (WP_007048393.1, 486 aa), NQ490_RS10430 (WP_007045727.1, 493 aa)
  UDP-N-acetyl-alpha-D-muramoyl-L-alanyl-D-glutamate + meso-2,6-diaminopimelate + ATP = UDP-N-acetyl-alpha-D-muramoyl-L-alanyl-gamma-D-glutamyl-meso-2,6-diaminopimelate + ADP + phosphate + H(+)
- MurF, UDP-N-acetylmuramyl pentapeptide synthase (COG0770; EC 6.3.2.10): NQ490_RS01255 (WP_007046991.1, 453 aa)
  UDP-N-acetyl-alpha-D-muramoyl-L-alanyl-gamma-D-glutamyl-L-lysine + D-alanyl-D-alanine + ATP = UDP-N-acetyl-alpha-D-muramoyl-L-alanyl-gamma-D-glutamyl-L-lysyl-D-alanyl-D-alanine + ADP + phosphate + H(+)
- Rfe, UDP-N-acetylmuramyl pentapeptide phosphotransferase/UDP-N-acetylglucosamine-1-phosphate transferase (COG0472; EC 2.7.8.13): NQ490_RS01250 (WP_007046990.1, 337 aa)
  UDP-N-acetyl-alpha-D-muramoyl-L-alanyl-gamma-D-glutamyl-L-lysyl-D-alanyl-D-alanine + di-trans,octa-cis-undecaprenyl phosphate = Mur2Ac(oyl-L-Ala-gamma-D-Glu-L-Lys-D-Ala-D-Ala)-di-trans,octa-cis-undecaprenyl diphosphate + UMP
- MurG, UDP-N-acetylglucosamine:LPS N-acetylglucosamine transferase (COG0707; EC 2.4.1.227): NQ490_RS01240 (WP_007046988.1, 371 aa)
  Mur2Ac(oyl-L-Ala-gamma-D-Glu-L-Lys-D-Ala-D-Ala)-di-trans,octa-cis-undecaprenyl diphosphate + UDP-N-acetyl-alpha-D-glucosamine = beta-D-GlcNAc-(1->4)-Mur2Ac(oyl-L-Ala-gamma-D-Glu-L-Lys-D-Ala-D-Ala)-di-trans,octa-cis-undecaprenyl diphosphate + UDP + H(+)
- MurI, Glutamate racemase (COG0796; EC 5.1.1.3): NQ490_RS05060 (WP_007047807.1, 271 aa)
  L-glutamate = D-glutamate
- DdlA, D-alanine-D-alanine ligase (COG1181; EC 6.3.2.4): NQ490_RS05055 (WP_007047806.1, 370 aa)
  2 D-alanine + ATP = D-alanyl-D-alanine + ADP + phosphate + H(+)
- Alr, Alanine racemase (COG0787; EC 5.1.1.1): NQ490_RS02035 (WP_007047159.1, 395 aa)
  L-alanine = D-alanine
